Organism: Spirodela polyrhiza
Source: MapMan bin assignment (MapMan store resource 545)

Genes assigned to this bin (1):
- spipo31g0004400

MapMan bin: Vesicle trafficking > multi-pathway trafficking regulation > vesicle tethering > RAB5-RAB7-dependent pathway > RAB5 canonical effector (EREX)
Identifier: 22.5.2.5.3
Parent bin: Vesicle trafficking > multi-pathway trafficking regulation > vesicle tethering > RAB5-RAB7-dependent pathway
